1-deoxy-D-xylulose 5-phosphate biosynthesis in Pseudogemmobacter humi

Class: Metabolic intermediate biosynthesis. Proteins placed by automatic annotation (unreviewed entries).

Sub-pathway: 1-deoxy-D-xylulose 5-phosphate from D-glyceraldehyde 3-phosphate and pyruvate
Step 1 of 1: 1-deoxy-D-xylulose-5-phosphate synthase (EC 2.2.1.7). Genes: dxs (XINFAN_01001, A0A3P5WQJ7)
  D-glyceraldehyde 3-phosphate + pyruvate + H(+) = 1-deoxy-D-xylulose 5-phosphate + CO2 [RHEA:12605]
